AGORA2 Escherichia coli ERR2221398: Exchange/demand reaction
Organism: Escherichia coli ERR2221398
227 reactions and 104 genes.

- ATP + H2O => ADP + H+ + phosphate in the cytosol. Demand for ATP, Cytosolic, no gene assigned. MetaNetX MNXR892.
- => DNA replication in the cytosol. DNA replication, encoded by ERR2221398.contigs.RAST.CDS.2380 and ERR2221398.contigs.RAST.CDS.4154 and ERR2221398.contigs.RAST.CDS.3721 and ERR2221398.contigs.RAST.CDS.936 and ERR2221398.contigs.RAST.CDS.2988 and ERR2221398.contigs.RAST.CDS.938 and ERR2221398.contigs.RAST.CDS.3736 and ERR2221398.contigs.RAST.CDS.939 and ERR2221398.contigs.RAST.CDS.739 and unknown gene and ERR2221398.contigs.RAST.CDS.1334 and ERR2221398.contigs.RAST.CDS.4323 and unknown gene and ERR2221398.contigs.RAST.CDS.3771 and ERR2221398.contigs.RAST.CDS.4834 and unknown genes and (ERR2221398.contigs.RAST.CDS.3622 or ERR2221398.contigs.RAST.CDS.2082) and ERR2221398.contigs.RAST.CDS.1032 and ERR2221398.contigs.RAST.CDS.564.
- => Protein biosynthesis in the cytosol. Protein biosynthesis, encoded by ERR2221398.contigs.RAST.CDS.1931 and unknown gene and ERR2221398.contigs.RAST.CDS.1542 and ERR2221398.contigs.RAST.CDS.1932 and ERR2221398.contigs.RAST.CDS.156 and ERR2221398.contigs.RAST.CDS.152 and unknown gene and ERR2221398.contigs.RAST.CDS.151 and ERR2221398.contigs.RAST.CDS.144 and ERR2221398.contigs.RAST.CDS.2602 and ERR2221398.contigs.RAST.CDS.4421 and ERR2221398.contigs.RAST.CDS.3047 and unknown gene and ERR2221398.contigs.RAST.CDS.4817 and ERR2221398.contigs.RAST.CDS.1933 and ERR2221398.contigs.RAST.CDS.3869 and ERR2221398.contigs.RAST.CDS.1941 and (ERR2221398.contigs.RAST.CDS.154 or ERR2221398.contigs.RAST.CDS.1792) and ERR2221398.contigs.RAST.CDS.3928 and ERR2221398.contigs.RAST.CDS.146 and ERR2221398.contigs.RAST.CDS.2601 and ERR2221398.contigs.RAST.CDS.149 and ERR2221398.contigs.RAST.CDS.1505 and ERR2221398.contigs.RAST.CDS.157 and ERR2221398.contigs.RAST.CDS.940 and ERR2221398.contigs.RAST.CDS.140 and ERR2221398.contigs.RAST.CDS.1940 and ERR2221398.contigs.RAST.CDS.2603 and ERR2221398.contigs.RAST.CDS.132 and ERR2221398.contigs.RAST.CDS.4665 and ERR2221398.contigs.RAST.CDS.4667 and ERR2221398.contigs.RAST.CDS.2548 and ERR2221398.contigs.RAST.CDS.147 and ERR2221398.contigs.RAST.CDS.2585 and ERR2221398.contigs.RAST.CDS.133 and ERR2221398.contigs.RAST.CDS.4030 and ERR2221398.contigs.RAST.CDS.142 and ERR2221398.contigs.RAST.CDS.1030 and ERR2221398.contigs.RAST.CDS.205 and ERR2221398.contigs.RAST.CDS.482 and ERR2221398.contigs.RAST.CDS.3888 and ERR2221398.contigs.RAST.CDS.1943 and ERR2221398.contigs.RAST.CDS.150 and ERR2221398.contigs.RAST.CDS.4313 and ERR2221398.contigs.RAST.CDS.204 and ERR2221398.contigs.RAST.CDS.1149 and ERR2221398.contigs.RAST.CDS.2599 and ERR2221398.contigs.RAST.CDS.137 and ERR2221398.contigs.RAST.CDS.1543 and ERR2221398.contigs.RAST.CDS.135 and ERR2221398.contigs.RAST.CDS.2604 and ERR2221398.contigs.RAST.CDS.166 and ERR2221398.contigs.RAST.CDS.481 and ERR2221398.contigs.RAST.CDS.134 and ERR2221398.contigs.RAST.CDS.2682 and ERR2221398.contigs.RAST.CDS.187 and ERR2221398.contigs.RAST.CDS.2390 and ERR2221398.contigs.RAST.CDS.141 and ERR2221398.contigs.RAST.CDS.3477 and (ERR2221398.contigs.RAST.CDS.1793 or ERR2221398.contigs.RAST.CDS.3591 or ERR2221398.contigs.RAST.CDS.738) and ERR2221398.contigs.RAST.CDS.139 and ERR2221398.contigs.RAST.CDS.155 and ERR2221398.contigs.RAST.CDS.4838 and (ERR2221398.contigs.RAST.CDS.2012 or ERR2221398.contigs.RAST.CDS.3177) and ERR2221398.contigs.RAST.CDS.148 and ERR2221398.contigs.RAST.CDS.3889 and ERR2221398.contigs.RAST.CDS.136 and ERR2221398.contigs.RAST.CDS.3487 and ERR2221398.contigs.RAST.CDS.159 and ERR2221398.contigs.RAST.CDS.138 and ERR2221398.contigs.RAST.CDS.3927 and ERR2221398.contigs.RAST.CDS.145 and ERR2221398.contigs.RAST.CDS.664 and ERR2221398.contigs.RAST.CDS.3770 and ERR2221398.contigs.RAST.CDS.143 and ERR2221398.contigs.RAST.CDS.190 and unknown gene.
- => RNA transcription in the cytosol. RNA transcription, encoded by ERR2221398.contigs.RAST.CDS.4253 and ERR2221398.contigs.RAST.CDS.3773 and ERR2221398.contigs.RAST.CDS.1929 and ERR2221398.contigs.RAST.CDS.158 and unknown gene and ERR2221398.contigs.RAST.CDS.4475 and ERR2221398.contigs.RAST.CDS.188 and ERR2221398.contigs.RAST.CDS.3760 and ERR2221398.contigs.RAST.CDS.941 and ERR2221398.contigs.RAST.CDS.3873 and ERR2221398.contigs.RAST.CDS.1930 and unknown genes.
Boundary reactions, cytosol, leaves the system: 4-Hydroxy-benzyl alcohol; 5-deoxyribose; 5-Methylthio-D-ribose; glycolaldehyde; Hydroquinone; Biotin; 5-Deoxyadenosine; glycine betaine; KDO(2)-lipid IV(A) with laurate.
Boundary reactions, cytosol, both ways: 4,5-dihydroxy-2,3-pentanedione; Produced biomass; 5,6-Dimethylbenzimidazole.
Boundary reactions, extracellular space, both ways: 1,5-Diaminopentane; meso-2,6-Diaminoheptanedioate; 2-Dehydro-3-deoxy-D-gluconate; 2-Oxobutanoate; (3,4-dihydroxyphenyl)acetate; 3-Hydroxyphenylacetate; 4-Aminobutanoate; 4-Aminobenzoate; 5-Methyltetrahydrofolate; 7-Dehydrochenodeoxycholate; 3alpha,12alpha-Dihydroxy-7-oxo-5beta-cholanate; chenodeoxycholate; L-cysteate(1-); Acetate; Acetoacetate; Acetaldehyde; N-acetyl-D-glucosamine; Adenosine; Adenosylcobalamin; 2-Oxoglutarate; D-alanine; L-alanine; L-alanyl-L-aspartate; L-alanyl-L-glutamine; L-alanyl-L-glutamate; L-alanylglycine; L-alanyl-L-histidine; L-alanyl-L-leucine; L-alanyl-L-threonine; Allantoin; L-arabinose; Arbutin; L-arginine; L-asparagine; arsenite; arsenate; L-aspartate; Biotin; Butyrate; butanesulfonate; benzoate; Benzamide; calcium(2+); Cob(I)alamin; Cob(II)alamin; Cadmium; cellobiose; L-cysteinylglycine; Choline; Cholate; Citrate; Chloride; Carbon dioxide; Co2+; L-Carnitine; cytosine; crotonobetaine; Cu2+; Cyanate; Cytidine; 2-deoxyadenosine; Deoxycytidine; Deoxyguanosine; 2,3-dihydroxicinnamic acid; 3-(2,3-Dihydroxyphenyl)propanoate; Deoxyinosine; Dimethylamine; 2-deoxy-D-ribose; Deoxyuridine; Ethanolamine; ethanesulfonate; Ethanol; formaldehyde; Fe2+; Fe3+; Ferrichrome; Folate; Formate; D-Fructose; D-Fructuronate; L-Fucose 1-phosphate; Fumarate; D-Glucose 6-phosphate; D-Galactose; D-Galactarate; D-Galactonate; galactitol; D-Galacturonate; D-Glucosamine; gamma-butyrobetaine; D-glucose; D-gluconate; D-glucarate(2-); D-glucuronate; L-glutamine; L-glutamate; Glycine; Glycyl-L-asparagine; Glycyl-L-aspartate; glycine betaine; Glycerol; Glycerol 3-phosphate; glycolate; Gly-Cys; Glycyl-L-glutamine; Glycyl-L-glutamate; Glycylleucine; Glycyl-L-methionine; Glycylphenylalanine; Glycylproline; Glycyl-L-tyrosine; Guanosine; proton; Hydrogen; Water; Hexadecanoate (n-C16:0); hexanesulfonate; Hg2+; L-histidine; Hypoxanthine; L-Idonate; L-isoleucine; indole-3-acetate; Indole; Inosine; Isethionic acid; potassium; D-lactate; L-lactate; Lactose; L-leucine; L-lysine; L-malate; Maltose; Maltohexaose; maltotriose; D-Mannose; D-Mannose 6-phosphate; mannotriose (beta-1,4); Melibiose; methanol; D-Methionine; L-methionine; L-methionyl-L-alanine; L-methionine-R-sulfoxide; L-Methionine Sulfoxide; magnesium; Mn2+; D-Mannitol; 3-(n-Morpholino)Propanesulfonic Acid.
Boundary reactions, extracellular space, both ways: Menaquinone 7; Menaquinone 8; methanesulfonate; Sodium; Nicotinate; Nicotinamide; Ammonium; NMN; Nitrite; Nitrate; O2; octadecanoate (n-C18:0); Ornithine; phenylacetate; Lead; L-phenylalanine; Protoheme; hydrogenphosphate; (R)-Pantothenate; Propionate; Diphosphate; Phenylpropanoate; L-proline; Putrescine; Pyridoxamine; Pyridoxal; Pyridoxine; Ubiquinone-8; D-ribose; Riboflavin; L-Rhamnose; Salicin; D-glucitol; D-serine; L-serine; Siroheme; sulfate; Spermidine; Succinate; Sucrose; sulfoacetate; D-Tagaturonate; Taurine; 5,6,7,8-Tetrahydrofolate; Thiamin; L-threonine; Thymidine; trimethylamine; Trimethylamine N-oxide; Trehalose; L-tryptophan; thiosulfate(2-); tetradecanoate (n-C14:0); L-tyrosine; uracil; Uridine; L-valine; Xanthine; xanthosine; aldehydo-D-xylose; Zinc.

Genes: ERR2221398.contigs.RAST.CDS.2380, ERR2221398.contigs.RAST.CDS.4154, ERR2221398.contigs.RAST.CDS.3721, ERR2221398.contigs.RAST.CDS.936, ERR2221398.contigs.RAST.CDS.2988, ERR2221398.contigs.RAST.CDS.938, ERR2221398.contigs.RAST.CDS.3736, ERR2221398.contigs.RAST.CDS.939, ERR2221398.contigs.RAST.CDS.739, ERR2221398.contigs.RAST.CDS.1334, ERR2221398.contigs.RAST.CDS.4323, ERR2221398.contigs.RAST.CDS.3771, ERR2221398.contigs.RAST.CDS.4834, ERR2221398.contigs.RAST.CDS.3622, ERR2221398.contigs.RAST.CDS.2082, ERR2221398.contigs.RAST.CDS.1032, ERR2221398.contigs.RAST.CDS.564, ERR2221398.contigs.RAST.CDS.1931, ERR2221398.contigs.RAST.CDS.1542, ERR2221398.contigs.RAST.CDS.1932, ERR2221398.contigs.RAST.CDS.156, ERR2221398.contigs.RAST.CDS.152, ERR2221398.contigs.RAST.CDS.151, ERR2221398.contigs.RAST.CDS.144, ERR2221398.contigs.RAST.CDS.2602, ERR2221398.contigs.RAST.CDS.4421, ERR2221398.contigs.RAST.CDS.3047, ERR2221398.contigs.RAST.CDS.4817, ERR2221398.contigs.RAST.CDS.1933, ERR2221398.contigs.RAST.CDS.3869, ERR2221398.contigs.RAST.CDS.1941, ERR2221398.contigs.RAST.CDS.154, ERR2221398.contigs.RAST.CDS.1792, ERR2221398.contigs.RAST.CDS.3928, ERR2221398.contigs.RAST.CDS.146, ERR2221398.contigs.RAST.CDS.2601, ERR2221398.contigs.RAST.CDS.149, ERR2221398.contigs.RAST.CDS.1505, ERR2221398.contigs.RAST.CDS.157, ERR2221398.contigs.RAST.CDS.940, ERR2221398.contigs.RAST.CDS.140, ERR2221398.contigs.RAST.CDS.1940, ERR2221398.contigs.RAST.CDS.2603, ERR2221398.contigs.RAST.CDS.132, ERR2221398.contigs.RAST.CDS.4665, ERR2221398.contigs.RAST.CDS.4667, ERR2221398.contigs.RAST.CDS.2548, ERR2221398.contigs.RAST.CDS.147, ERR2221398.contigs.RAST.CDS.2585, ERR2221398.contigs.RAST.CDS.133, ERR2221398.contigs.RAST.CDS.4030, ERR2221398.contigs.RAST.CDS.142, ERR2221398.contigs.RAST.CDS.1030, ERR2221398.contigs.RAST.CDS.205, ERR2221398.contigs.RAST.CDS.482, ERR2221398.contigs.RAST.CDS.3888, ERR2221398.contigs.RAST.CDS.1943, ERR2221398.contigs.RAST.CDS.150, ERR2221398.contigs.RAST.CDS.4313, ERR2221398.contigs.RAST.CDS.204, ERR2221398.contigs.RAST.CDS.1149, ERR2221398.contigs.RAST.CDS.2599, ERR2221398.contigs.RAST.CDS.137, ERR2221398.contigs.RAST.CDS.1543, ERR2221398.contigs.RAST.CDS.135, ERR2221398.contigs.RAST.CDS.2604, ERR2221398.contigs.RAST.CDS.166, ERR2221398.contigs.RAST.CDS.481, ERR2221398.contigs.RAST.CDS.134, ERR2221398.contigs.RAST.CDS.2682, ERR2221398.contigs.RAST.CDS.187, ERR2221398.contigs.RAST.CDS.2390, ERR2221398.contigs.RAST.CDS.141, ERR2221398.contigs.RAST.CDS.3477, ERR2221398.contigs.RAST.CDS.1793, ERR2221398.contigs.RAST.CDS.3591, ERR2221398.contigs.RAST.CDS.738, ERR2221398.contigs.RAST.CDS.139, ERR2221398.contigs.RAST.CDS.155, ERR2221398.contigs.RAST.CDS.4838, ERR2221398.contigs.RAST.CDS.2012, ERR2221398.contigs.RAST.CDS.3177, ERR2221398.contigs.RAST.CDS.148, ERR2221398.contigs.RAST.CDS.3889, ERR2221398.contigs.RAST.CDS.136, ERR2221398.contigs.RAST.CDS.3487, ERR2221398.contigs.RAST.CDS.159, ERR2221398.contigs.RAST.CDS.138, ERR2221398.contigs.RAST.CDS.3927, ERR2221398.contigs.RAST.CDS.145, ERR2221398.contigs.RAST.CDS.664, ERR2221398.contigs.RAST.CDS.3770, ERR2221398.contigs.RAST.CDS.143, ERR2221398.contigs.RAST.CDS.190, ERR2221398.contigs.RAST.CDS.4253, ERR2221398.contigs.RAST.CDS.3773, ERR2221398.contigs.RAST.CDS.1929, ERR2221398.contigs.RAST.CDS.158, ERR2221398.contigs.RAST.CDS.4475, ERR2221398.contigs.RAST.CDS.188, ERR2221398.contigs.RAST.CDS.3760, ERR2221398.contigs.RAST.CDS.941, ERR2221398.contigs.RAST.CDS.3873, ERR2221398.contigs.RAST.CDS.1930